# Galactose metabolism - Pituophis catenifer annectens (San Diego gophersnake)
KEGG pathway pcae00052
Organism: Pituophis catenifer annectens (San Diego gophersnake) (Eukaryotes > Animals > Reptiles > Squamata)
Derived from the reference map by orthology, which does not show that the pathway is active here.
Class: Metabolism > Carbohydrate metabolism

[Galactose degradation, Leloir pathway, galactose => alpha-D-glucose-1P (module M00632, complete in this genome)]
(1) D-Galactose <=> alpha-D-Galactose (R10619, EC 5.1.3.3). Catalysed by aldose 1-epimerase: GALM (139319856).
(2) alpha-D-Galactose => alpha-D-Galactose 1-phosphate. ATP + alpha-D-Galactose <=> ADP + alpha-D-Galactose 1-phosphate (R01092, EC 2.7.1.6). Catalysed by galactokinase: GALK1 (139310457).
(3) alpha-D-Galactose 1-phosphate + UDP-glucose <=> UDP-alpha-D-galactose + D-Glucose 1-phosphate. UDP-glucose + alpha-D-Galactose 1-phosphate <=> D-Glucose 1-phosphate + UDP-alpha-D-galactose (R00955, EC 2.7.7.12). Catalysed by UDPglucose--hexose-1-phosphate uridylyltransferase: GALT (139313389).
(4) UDP-alpha-D-galactose <=> UDP-glucose. UDP-glucose <=> UDP-alpha-D-galactose (R00291, EC 5.1.3.2). Catalysed by UDP-glucose 4-epimerase: GALE (139321406).

[Further reactions]
- D-Galactose <=> Galactitol. D-Galactose + NADH + H+ <=> Galactitol + NAD+ (R01093, EC 1.1.1.21). Catalysed by aldehyde reductase: 139319983.
- D-Tagatose 6-phosphate <=> D-Tagatose 1,6-bisphosphate. D-Tagatose 6-phosphate + ATP <=> D-Tagatose 1,6-bisphosphate + ADP (R03236, EC 2.7.1.11). Catalysed by 6-phosphofructokinase 1: PFKM (139312835), PFKL (139318551).
- D-Tagatose 6-phosphate <=> D-Tagatose 1,6-bisphosphate. CTP + D-Tagatose 6-phosphate <=> CDP + D-Tagatose 1,6-bisphosphate (R03237, EC 2.7.1.11). Catalysed by 6-phosphofructokinase 1: PFKM, PFKL.
- D-Tagatose 6-phosphate <=> D-Tagatose 1,6-bisphosphate. UTP + D-Tagatose 6-phosphate <=> UDP + D-Tagatose 1,6-bisphosphate (R03238, EC 2.7.1.11). Catalysed by 6-phosphofructokinase 1: PFKM, PFKL.
- D-Tagatose 6-phosphate <=> D-Tagatose 1,6-bisphosphate. ITP + D-Tagatose 6-phosphate <=> IDP + D-Tagatose 1,6-bisphosphate (R03239, EC 2.7.1.11). Catalysed by 6-phosphofructokinase 1: PFKM, PFKL.
- D-Galactose <=> Galactitol. D-Galactose + NADPH + H+ <=> Galactitol + NADP+ (R01095, EC 1.1.1.21). Catalysed by aldehyde reductase: 139319983.
- UDP-alpha-D-galactose => Lactose. UDP-alpha-D-galactose + D-Glucose <=> UDP + Lactose (R00503, EC 2.4.1.22). Catalysed by beta-1,4-galactosyltransferase 1: B4GALT1 (139313103); beta-1,4-galactosyltransferase 2: B4GALT2 (139315269).
- Lactose => alpha-D-Glucose + D-Galactose. Lactose + H2O <=> alpha-D-Glucose + D-Galactose (R01678, EC 3.2.1.108). Catalysed by lactase-phlorizin hydrolase: LCT (139310207).
- alpha-D-Glucose <=> alpha-D-Glucose 6-phosphate. ATP + alpha-D-Glucose <=> ADP + alpha-D-Glucose 6-phosphate (R01786, EC 2.7.1.1, 2.7.1.2). Catalysed by hexokinase: HK3 (139309647), HK1 (139318043), 139318044; glucokinase: GCK (139323308).
- alpha-D-Galactosyl-(1->3)-1D-myo-inositol <=> D-Galactose + myo-Inositol. alpha-D-Galactosyl-(1->3)-1D-myo-inositol + H2O <=> myo-Inositol + D-Galactose (R01194, EC 3.2.1.22). Catalysed by alpha-galactosidase: GLA (139322612).
- Raffinose => Sucrose. Raffinose + H2O <=> D-Galactose + Sucrose (R01103, EC 3.2.1.22). Catalysed by alpha-galactosidase: GLA.
- Sucrose => D-Glucose + D-Fructose. Sucrose + H2O <=> D-Fructose + D-Glucose (R00801, EC 3.2.1.20). Catalysed by maltase-glucoamylase: SI (139318840); lysosomal alpha-glucosidase: GAA (139312687), 139325148; neutral alpha-glucosidase C: GANC (139307933).
- Melibiose => D-Galactose + D-Glucose. Melibiose + H2O <=> D-Galactose + D-Glucose (R01101, EC 3.2.1.22). Catalysed by alpha-galactosidase: GLA.
- Stachyose => D-Galactose + Raffinose. Stachyose + H2O <=> Raffinose + D-Galactose (R03634, EC 3.2.1.22). Catalysed by alpha-galactosidase: GLA.
- D-Gal alpha 1->6D-Gal alpha 1->6D-Glucose => Melibiose + D-Galactose. D-Gal alpha 1->6D-Gal alpha 1->6D-Glucose + H2O <=> D-Galactose + Melibiose (R05549, EC 3.2.1.22). Catalysed by alpha-galactosidase: GLA.
- D-Glucose 1-phosphate <=> UDP-glucose. UTP + D-Glucose 1-phosphate <=> Diphosphate + UDP-glucose (R00289, EC 2.7.7.9). Catalysed by UTP--glucose-1-phosphate uridylyltransferase: UGP2 (139309023).
- D-Glucose 1-phosphate <=> alpha-D-Glucose 6-phosphate (R00959, EC 5.4.2.2). Catalysed by phosphoglucomutase: PGM1 (139315200); phosphoglucomutase / phosphopentomutase: PGM2 (139320764).
- 3-beta-D-Galactosyl-sn-glycerol <=> Glycerol + D-Galactose. 3-beta-D-Galactosyl-sn-glycerol + H2O <=> D-Galactose + Glycerol (R01104, EC 3.2.1.22). Catalysed by alpha-galactosidase: GLA.
- Epimelibiose <=> D-Mannose + D-Galactose. Epimelibiose + H2O <=> D-Mannose + D-Galactose (R01329, EC 3.2.1.22). Catalysed by alpha-galactosidase: GLA.
- Melibiitol <=> D-Sorbitol + D-Galactose. Melibiitol + H2O <=> D-Sorbitol + D-Galactose (R02926, EC 3.2.1.22). Catalysed by alpha-galactosidase: GLA.

[Modules complete in this genome]
- Galactose degradation, Leloir pathway, galactose => alpha-D-glucose-1P (M00632)
- UDP-Gal biosynthesis, Gal => UDP-Gal (M00554)
